Organism: Cucumis sativus
Source: MapMan bin assignment (MapMan store resource 536)

Genes assigned to this bin (1):
- csav3_1g015100

MapMan bin: Photosynthesis > photophosphorylation > photosystem I > PS-I complex > component PsaO
Identifier: 1.1.4.2.15
Parent bin: Photosynthesis > photophosphorylation > photosystem I > PS-I complex
